# Biosynthesis of various other secondary metabolites - Pectobacterium aquaticum
KEGG pathway paqu00997
Organism: Pectobacterium aquaticum (Prokaryotes > Bacteria > Enterobacteria > Pectobacterium)
Derived from the reference map by orthology, which does not show that the pathway is active here.
Class: Metabolism > Biosynthesis of other secondary metabolites

[Paerucumarin biosynthesis, tyrosine => paerucumarin (module M01068, partly present)]
Step 1: L-Tyrosine => (2S)-3-(4-Hydroxyphenyl)-2-isocyanopropanoate. L-Tyrosine + D-Ribulose 5-phosphate <=> (2S)-3-(4-Hydroxyphenyl)-2-isocyanopropanoate + Hydroxyacetone + Formaldehyde + Orthophosphate + H2O (R12150, EC 4.1.99.24). Catalysed by L-tyrosine isonitrile synthase: DMB82_0005330.
Step 2: (2S)-3-(4-Hydroxyphenyl)-2-isocyanopropanoate => (2E)-3-(4-Hydroxyphenyl)-2-isocyanoprop-2-enoate. (2S)-3-(4-Hydroxyphenyl)-2-isocyanopropanoate + 2-Oxoglutarate + Oxygen <=> (2E)-3-(4-Hydroxyphenyl)-2-isocyanoprop-2-enoate + Succinate + CO2 + H2O (R12081, EC 1.14.20.9). Catalysed by L-tyrosine isonitrile desaturase/decarboxylase: DMB82_0006950.
Step 3: (2E)-3-(4-Hydroxyphenyl)-2-isocyanoprop-2-enoate => Paerucumarin. Reaction R12884. No gene is listed for this step.
